Protein biosynthesis > aminoacyl-tRNA synthetase activities > glutamyl-tRNA-dependent amidotransferase complex
Allium sativum, MapMan bin assignment (PLAZA 5.0)

Identifier: 17.2.8
Parent bin: Protein biosynthesis > aminoacyl-tRNA synthetase activities
Child terms with annotated genes: Protein biosynthesis > aminoacyl-tRNA synthetase activities > glutamyl-tRNA-dependent amidotransferase complex > component GatA (1); Protein biosynthesis > aminoacyl-tRNA synthetase activities > glutamyl-tRNA-dependent amidotransferase complex > component GatB (2); Protein biosynthesis > aminoacyl-tRNA synthetase activities > glutamyl-tRNA-dependent amidotransferase complex > component GatC (6)

Protein biosynthesis > aminoacyl-tRNA synthetase activities > glutamyl-tRNA-dependent amidotransferase complex > component GatA (1):
Asa5G04223

Protein biosynthesis > aminoacyl-tRNA synthetase activities > glutamyl-tRNA-dependent amidotransferase complex > component GatB (2):
Asa0G02985, Asa7G03756

Protein biosynthesis > aminoacyl-tRNA synthetase activities > glutamyl-tRNA-dependent amidotransferase complex > component GatC (6):
- Asa3G01040
- Asa4G01961
- Asa6G06691
- Asa7G02580
- Asa7G05673
- Asa8G02390
